# Avil
Organism: Mus musculus (translated from human by orthology)
Evidence: text mining, prediction, high-throughput screens or automatic expansion of pathway diagrams; not curated as such by hand
Identifier: O88398
Protein name: Advillin

Text-mined or predicted regulation:
- Transcription factors without a cited paper, each regulates transcription of Avil: Cebpa, Ctcf, Hnf4a [PAZAR, DoRothEA confidence D]